L-cysteine biosynthesis in Halomonas cerina

Class: Amino-acid biosynthesis. Proteins placed by automatic annotation (unreviewed entries).

Sub-pathway: L-cysteine from L-serine
Step 2 of 2: cysteine synthase (EC 2.5.1.47). Genes: FHR94_000496 (A0A839V991), FHR94_002310 (A0A839VF17)
  O-acetyl-L-serine + hydrogen sulfide = L-cysteine + acetate [RHEA:14829]
